Glycerol degradation via glycerol kinase pathway in Brachybacterium vulturis

Class: Polyol metabolism. Proteins placed by automatic annotation (unreviewed entries).

Sub-pathway: sn-glycerol 3-phosphate from glycerol
Step 1 of 1: glycerol kinase (EC 2.7.1.30). Genes: glpK (CFK38_03875, A0A291GKL8)
  glycerol + ATP = sn-glycerol 3-phosphate + ADP + H(+) [RHEA:21644]
